A KEGG organism pathway
Organism: Streptomyces atratus (Prokaryotes > Bacteria > Actinomycetota > Streptomyces)
Genes are placed on KEGG's reference pathway by orthology. The organism may not use every step.
Only part of this genome's gene assignments is listed here.

Reaction sequence 1
1. D-Glucose 1-phosphate => dTDP-glucose. dTTP + D-Glucose 1-phosphate <=> Diphosphate + dTDP-glucose (R02328, EC 2.7.7.24). Catalysed by glucose-1-phosphate thymidylyltransferase: C5746_13960.
2. dTDP-glucose => dTDP-4-oxo-6-deoxy-D-glucose. dTDP-glucose <=> dTDP-4-oxo-6-deoxy-D-glucose + H2O (R06513, EC 4.2.1.46). Catalysed by dTDP-glucose 4,6-dehydratase: rfbB (C5746_02655), rfbB (C5746_13955).
3. dTDP-4-oxo-6-deoxy-D-glucose <=> dTDP-4-dehydro-beta-L-rhamnose (R06514, EC 5.1.3.13). Catalysed by dTDP-4-dehydrorhamnose 3,5-epimerase: rfbC (C5746_13935).
4. dTDP-4-dehydro-beta-L-rhamnose => dTDP-L-rhamnose. dTDP-L-rhamnose + NADP+ <=> dTDP-4-dehydro-beta-L-rhamnose + NADPH + H+ (R02777, EC 1.1.1.133). Catalysed by dTDP-4-dehydrorhamnose reductase: rfbD (C5746_13950).

Reaction sequence 2
1. GDP-mannose => GDP-4-dehydro-6-deoxy-D-mannose. GDP-mannose <=> GDP-4-dehydro-6-deoxy-D-mannose + H2O (R00888, EC 4.2.1.47). Catalysed by GDPmannose 4,6-dehydratase: gmd (C5746_03855).
2. GDP-4-dehydro-6-deoxy-D-mannose => GDP-L-fucose. GDP-L-fucose + NADP+ <=> GDP-4-dehydro-6-deoxy-D-mannose + NADPH + H+ (R05692, EC 1.1.1.271). Catalysed by GDP-L-fucose synthase: C5746_03850.

Further reactions
* UDP-glucose => UDP-glucuronate. UDP-glucose + H2O + 2 NAD+ <=> UDP-glucuronate + 2 NADH + 2 H+ (R00286, EC 1.1.1.22). Catalysed by UDPglucose 6-dehydrogenase: C5746_16665.
* N-Acetyl-D-mannosamine 6-phosphate <=> N-Acetylneuraminate 9-phosphate. N-Acetylneuraminate 9-phosphate + Orthophosphate <=> N-Acetyl-D-mannosamine 6-phosphate + Phosphoenolpyruvate + H2O (R04435, EC 2.5.1.56). Catalysed by N-acetylneuraminate synthase: C5746_25680.
* UDP-N-acetyl-alpha-D-glucosamine => UDP-N-acetyl-2-amino-2-deoxy-D-glucuronate. UDP-N-acetyl-alpha-D-glucosamine + 2 NAD+ + H2O <=> UDP-N-acetyl-2-amino-2-deoxy-D-glucuronate + 2 NADH + 2 H+ (R00421, EC 1.1.1.136). Catalysed by UDP-N-acetyl-D-glucosamine dehydrogenase: C5746_25205.
* N-Acetyl-D-mannosamine => N-Acetylneuraminate. N-Acetylneuraminate + Orthophosphate <=> N-Acetyl-D-mannosamine + Phosphoenolpyruvate + H2O (R01804, EC 2.5.1.56). Catalysed by N-acetylneuraminate synthase: C5746_25680.
* D-Mannose 1-phosphate <=> GDP-mannose. GTP + D-Mannose 1-phosphate <=> Diphosphate + GDP-mannose (R00885, EC 2.7.7.13). Catalysed by mannose-1-phosphate guanylyltransferase: C5746_16565; mannose-1-phosphate guanylyltransferase / phosphomannomutase: C5746_07325.
* D-Glucose 1-phosphate <=> UDP-glucose. UTP + D-Glucose 1-phosphate <=> Diphosphate + UDP-glucose (R00289, EC 2.7.7.9). Catalysed by UTP--glucose-1-phosphate uridylyltransferase: galU (C5746_17520).
* N-Acetyl-alpha-D-glucosamine 1-phosphate => UDP-N-acetyl-alpha-D-glucosamine. UTP + N-Acetyl-alpha-D-glucosamine 1-phosphate <=> Diphosphate + UDP-N-acetyl-alpha-D-glucosamine (R00416, EC 2.7.7.23). Catalysed by bifunctional UDP-N-acetylglucosamine pyrophosphorylase / glucosamine-1-phosphate N-acetyltransferase: glmU (C5746_17095).

This pathway is O-Antigen nucleotide sugar biosynthesis - Streptomyces atratus.
KEGG pathway sata00541
Class: Metabolism > Glycan biosynthesis and metabolism

Modules complete in this genome
* dTDP-L-Rha biosynthesis, Glc-1P => dTDP-L-Rha (M00793)
* GDP-L-Fuc biosynthesis, GDP-Man => GDP-L-Fuc (M01016)
